A KEGG organism pathway
Organism: Lysobacter soli (Prokaryotes > Bacteria > other Gammaproteobacteria > Lysobacter)
Derived from the reference map by orthology, which does not show that the pathway is active here.

Reactions
2-Hydroxy-2,4-pentadienoate => 4-Hydroxy-2-oxopentanoate. 2-Hydroxy-2,4-pentadienoate + H2O <=> 4-Hydroxy-2-oxopentanoate (R02601, EC 4.2.1.80). Catalysed by 2-keto-4-pentenoate hydratase: GOY17_01955.
2-Hydroxymuconate <=> gamma-Oxalocrotonate (R03966, EC 5.3.2.6). Catalysed by 4-oxalocrotonate tautomerase: GOY17_09320, GOY17_09030.

Compounds on the reference map, across all species
Pyruvate; Acetyl-CoA; Acetaldehyde; Catechol; Anthranilate; Benzoate; 2-Hydroxy-2,4-pentadienoate; Salicylate; 2-Hydroxy-6-oxo-6-phenylhexa-2,4-dienoate; 4-Chlorobenzoate; 2-Hydroxymuconate; Biphenyl-2,3-diol; 4-Chlorophenylacetate; gamma-Oxalocrotonate; 2,2',3-Trihydroxybiphenyl; 4-Hydroxy-2-oxopentanoate; 1,1-Dichloro-2,2-bis(4-chlorophenyl)ethylene; DDT; 4-Chlorobiphenyl; cis-2,3-Dihydro-2,3-dihydroxy-4'-chlorobiphenyl; 2,3-Dihydroxy-4'-chlorobiphenyl; 2-Hydroxy-6-oxo-6-(4'-chlorophenyl)-hexa-2,4-dienoate; Biphenyl; cis-2,3-Dihydro-2,3-dihydroxybiphenyl; 1,1-Dichloro-2-(dihydroxy-4'-chlorophenyl)-2-(4'-chlorophenyl)ethylene; 6-Oxo-2-hydroxy-7-(4'-chlorophenyl)-3,8,8-trichloroocta-2E,4E,7E-trienoate; 2-(4'-Chlorophenyl)-3,3-dichloropropenoate; 2,3,7,8-Tetrachlorodibenzodioxin; Dibenzofuran; 2-Hydroxy-6-oxo-6-(2-hydroxyphenyl)-hexa-2,4-dienoate; Dibenzo-p-dioxin; 2,2',3-Trihydroxydiphenylether; 2-Hydroxy-6-oxo-6-(2-hydroxyphenoxy)-hexa-2,4-dienoate; Carbazole; 2'-Aminobiphenyl-2,3-diol; 2-Hydroxy-6-oxo-(2'-aminophenyl)-hexa-2,4-dienoate; 3,4,3',4'-Tetrachlorobiphenyl; 2-Hydroxy-3-chloropenta-2,4-dienoate; 3,3',4,4',5-Pentachlorobiphenyl; 1,2,3,7,8-Pentachlorodibenzodioxin; 1,2,3,4,7,8-Hexachlorodibenzodioxin; 1,2,3,6,7,8-Hexachlorodibenzodioxin; 1,2,3,7,8,9-Hexachlorodibenzodioxin; 1,2,3,4,6,7,8-Heptachlorodibenzodioxin; 2,3,7,8-Tetrachlorodibenzofuran; 1,2,3,7,8-Pentachlorodibenzofuran; 2,3,4,7,8-Pentachlorodibenzofuran; 1,2,3,4,7,8-Hexachlorodibenzofuran; 1,2,3,7,8,9-Hexachlorodibenzofuran; 1,2,3,6,7,8-Hexachlorodibenzofuran; 2,3,4,6,7,8-Hexachlorodibenzofuran; 1,2,3,4,6,7,8-Heptachlorodibenzofuran; 1,2,3,4,7,8,9-Heptachlorodibenzofuran; 1,2,3,4,6,7,8,9-Octachlorodibenzofuran; 3,4,4',5-Tetrachlorobiphenyl; 3,4,5,3',4',5'-Hexachlorobiphenyl; 2,3,4,3',4'-Pentachlorobiphenyl; 2,3,4,4',5-Pentachlorobiphenyl; 2,3',4,4',5-Pentachlorobiphenyl; 2,3',4,4',5'-Pentachlorobiphenyl; 2,3,3',4,4',5-Hexachlorobiphenyl; 2,3,3',4,4',5'-Hexachlorobiphenyl; 2,3',4,4',5,5'-Hexachlorobiphenyl; 2,3,3',4,4',5,5'-Heptachlorobiphenyl; 1,2,3,4,6,7,8,9-Octachlorodibenzo-p-dioxin; cis-3-[2,2-Dichloro-1-(4-chlorophenyl)vinyl]-6-chlorocyclohexa-3,5-diene-1,2-diol

Name of this pathway: Dioxin degradation - Lysobacter soli
KEGG pathway lsol00621
Class: Metabolism > Xenobiotics biodegradation and metabolism

Dioxins and dioxin-like compounds, including PCDDs, PCDFs and PCBs, are persistent organic pollutants (POPs) that are resistant to environmental degradation. However, POPs can be degraded by certain microorganisms with acquisition of a novel set of enzymes, such as biphenyl degradation by Paraburkholderia xenovorans LB400 involving four novel enzymes encoded in operon-like structures. DDT, another POP, and carbazol are also known to be degraded in similar pathways.

Related pathways
Citrate cycle (TCA cycle); Tyrosine metabolism; Benzoate degradation; Fluorobenzoate degradation; Pyruvate metabolism; Aminobenzoate degradation
